One subsystem of 2016519.3 (emmamglass/ProbioticsAndWomensHealth), a genome-scale metabolic model of Francisella opportunistica: 15 reactions and 18 genes.
The model file names no subsystems; reactions are grouped by the subsystem or pathway that their identifiers have in BiGG, VMH, KEGG or MetaCyc, so a group may be only a fragment of its pathway.
Gene identifiers with a prefix, such as cavi:CAV_1332, appear to be sequence matches in KEGG and can belong to other species.

- ADP-D-glycero-D-manno-heptose <=> ADP-L-glycero-D-manno-heptose in the cytosol. ADP-D-glycero-D-manno-heptose 6-epimerase (EC 5.1.3.20), encoded by cavi:CAV_1332.
- H2O + UDP-2,3-bis(3-hydroxytetradecanoyl)glucosamine => 2 H+ + UMP + Lipid X in the cytosol. Udp-2,3-Diacylglucosamine Pyrophosphatase (EC 3.6.1.54), encoded by frm:BBG19_1268.
- UDP-2,3-bis(3-hydroxytetradecanoyl)glucosamine + Lipid X <=> Lipid A disaccharide + UDP in the cytosol. Udp-2,3-Bis(3-Hydroxytetradecanoyl)Glucosamine:2,3-Bis-(3-Hydroxytetradecanoyl)-Alpha-D-Glucosaminyl-1-Phosphate 2,3-Bis(3-Hydroxytetradecanoyl)-Glucosaminyltransferase (EC 2.4.1.182), encoded by bacc:BRDCF_p905 or frm:BBG19_0309.
- Lipid A disaccharide + ATP <=> Lipid IV(A) + ADP + H+ in the cytosol. Lipid-A 4'-Kinase (EC 2.7.1.130), encoded by nst:Nstercoris_02039 or frm:BBG19_1570.
- CMP-KDO + Lipid IV(A) <=> KDO-lipid IV(A) + CMP + H+ in the cytosol. Cmp-3-Deoxy-D-Manno-Oct-2-Ulosonate:Lipid Iva 3-Deoxy-D-Manno-Oct-2-Ulosonate Transferase (EC 2.4.99.12), encoded by frm:BBG19_0316.
- CMP-KDO + KDO-lipid IV(A) <=> kdo2-lipid iva + CMP + H+ in the cytosol. Cmp-3-Deoxy-D-Manno-Oct-2-Ulosonate:(Kdo)-Lipid Iva 3-Deoxy-D-Manno-Oct-2-Ulosonate Transferase (EC 2.4.99.13), encoded by frm:BBG19_0316.
- Dodecanoyl-ACP + kdo2-lipid iva <=> Lauroyl-KDO2-lipid IV(A) + ACP in the cytosol. LAUROYLACYLTRAN-RXN (EC 2.3.1.-, 2.3.1.241), encoded by frm:BBG19_0039 or fcn:FN3523_0051.
- UDP-N-acetylglucosamine + H+ + HMA <=> UDP-3-O-(beta-hydroxymyristoyl)-N-acetylglucosamine + ACP in the cytosol. (R)-3-Hydroxytetradecanoly-[Acyl-Carrier-Protein]:Udp-N-Acetyl-Glucosamine 3-O-(3-Hydroxytetradecanoyl)Transferase (EC 2.3.1.129), encoded by frm:BBG19_0308.
- H2O + UDP-3-O-(beta-hydroxymyristoyl)-N-acetylglucosamine <=> Acetate + UDP-3-O-(beta-hydroxymyristoyl)-D-glucosamine in the cytosol. LpxC deacetylase (EC 3.5.1.108), encoded by frm:BBG19_0130.
- UDP-2,3-bis(3-hydroxytetradecanoyl)glucosamine + ACP <=> UDP-3-O-(beta-hydroxymyristoyl)-D-glucosamine + HMA in the cytosol. (3R)-3-Hydroxymyristoyl-[Acyl-Carrier Protein]:Udp-3-O-[(3R)-3-Hydroxymyristoyl]-Alpha-D-Glucosamine N-Acetyltransferase (EC 2.3.1.191), encoded by frm:BBG19_0306 or frm:BBG19_0182.
- D-Arabinose5-phosphate + H2O + Phosphoenolpyruvate => 3-Deoxy-D-manno-octulosonate8-phosphate + Phosphate in the cytosol. 2-Dehydro-3-deoxy-D-octonate-8-phosphate (EC 2.5.1.55, 4.1.2.16), encoded by frm:BBG19_0521.
- H2O + 3-Deoxy-D-manno-octulosonate8-phosphate => KDO + Phosphate in the cytosol. 3-Deoxy-Manno-Octulosonate-8-Phosphatase (EC 3.1.3.45), encoded by frm:BBG19_0785.
- CTP + KDO => CMP-KDO + PPi + H+ in the cytosol. CTP:3-deoxy-D-manno-octulosonate cytidylyltransferase (EC 2.7.7.38), encoded by frm:BBG19_0950 or lyj:FKV23_08795.
- Sedoheptulose7-phosphate <=> D-Glycero-D-manno-heptose7-phosphate in the cytosol. sedoheptulose 7-phosphate isomerase (EC 5.3.1.28), encoded by frm:BBG19_0072.
- Sedoheptulose7-phosphate <=> (5R)-5-[(1R)-1-hydroxy-2-(phosphonatooxy)ethyl]-alpha-D-lyxopyranose in the cytosol. D-glycero-alpha-D-manno-heptose 7-phosphate aldose-ketose-isomerase (EC 5.3.1.28), encoded by frm:BBG19_0072.

Genes: nst:Nstercoris_02039, frm:BBG19_1570, bacc:BRDCF_p905, frm:BBG19_0309, frm:BBG19_0316, frm:BBG19_0308, frm:BBG19_0306, frm:BBG19_0182, frm:BBG19_0039, fcn:FN3523_0051, cavi:CAV_1332, frm:BBG19_1268, frm:BBG19_0521, frm:BBG19_0785, frm:BBG19_0130, frm:BBG19_0950, lyj:FKV23_08795, frm:BBG19_0072

Subsystem: Lipopolysaccharide biosynthesis